# RNA polymerase - Butyricimonas faecalis
KEGG pathway buy03020
Organism: Butyricimonas faecalis (Prokaryotes > Bacteria > Bacteroidota > Butyricimonas)
Genes are placed on KEGG's reference pathway by orthology. The organism may not use every step.
Class: Genetic Information Processing > Transcription

Genes:
- rpoB (D8S85_09735): DNA-directed RNA polymerase subunit beta [K03043; EC 2.7.7.6]
- rpoC (D8S85_09730): DNA-directed RNA polymerase subunit beta' [K03046; EC 2.7.7.6]
- D8S85_14985: DNA-directed RNA polymerase subunit alpha [K03040; EC 2.7.7.6]
